MapMan bin: Lipid metabolism > glycerolipid biosynthesis > phosphatidylethanolamine > mitochondrial phosphatidylserine decarboxylation pathway > phosphatidylserine-transfer-dependent route
Species: Brassica oleracea
Database: MapMan bin assignment (PLAZA 5.0)
Identifier: 5.2.4.3.1
Parent bin: Lipid metabolism > glycerolipid biosynthesis > phosphatidylethanolamine > mitochondrial phosphatidylserine decarboxylation pathway
Child terms with annotated genes: Lipid metabolism > glycerolipid biosynthesis > phosphatidylethanolamine > mitochondrial phosphatidylserine decarboxylation pathway > phosphatidylserine-transfer-dependent route > UPS2-Mdm35 phospholipid transfer complex (4)

Lipid metabolism > glycerolipid biosynthesis > phosphatidylethanolamine > mitochondrial phosphatidylserine decarboxylation pathway > phosphatidylserine-transfer-dependent route > UPS2-Mdm35 phospholipid transfer complex (4):
BolC1t00538H, BolC2t06533H, BolC3t20976H, BolC9t59241H
